A KEGG organism pathway
Organism: Sinorhizobium mexicanum (Prokaryotes > Bacteria > Alphaproteobacteria > Sinorhizobium)
Projected from a reference pathway through KEGG orthologs, so not all of it need apply to this organism.

## Reaction sequence 1
(1) Acetyl-[acyl-carrier protein] + Malonyl-[acyl-carrier protein] => Acetoacetyl-[acp]. Acetyl-[acyl-carrier protein] + Malonyl-[acyl-carrier protein] <=> Acetoacetyl-[acp] + CO2 + Acyl-carrier protein (R04355, EC 2.3.1.179, 2.3.1.41). Catalysed by 3-oxoacyl-[acyl-carrier-protein] synthase I: fabB (FKV68_01490); 3-oxoacyl-[acyl-carrier-protein] synthase II: fabF (FKV68_06165), FKV68_11160, FKV68_11165.
(2) Acetoacetyl-[acp] <=> (3R)-3-Hydroxybutanoyl-[acyl-carrier protein]. (3R)-3-Hydroxybutanoyl-[acyl-carrier protein] + NADP+ <=> Acetoacetyl-[acp] + NADPH + H+ (R04533, EC 1.1.1.100). Catalysed by 3-oxoacyl-[acyl-carrier protein] reductase: FKV68_18085, FKV68_19045, FKV68_20305, FKV68_26035, FKV68_26240, FKV68_32955, FKV68_02210, fabG (FKV68_06155), FKV68_14205, FKV68_16560.
(3) (3R)-3-Hydroxybutanoyl-[acyl-carrier protein] <=> But-2-enoyl-[acyl-carrier protein]. (3R)-3-Hydroxybutanoyl-[acyl-carrier protein] <=> But-2-enoyl-[acyl-carrier protein] + H2O (R04428, EC 4.2.1.59). Catalysed by 3-hydroxyacyl-[acyl-carrier protein] dehydratase / trans-2-decenoyl-[acyl-carrier protein] isomerase: fabA (FKV68_01495); 3-hydroxyacyl-[acyl-carrier-protein] dehydratase: fabZ (FKV68_08070), FKV68_11170.
(4) But-2-enoyl-[acyl-carrier protein] <=> Butyryl-[acp]. Butyryl-[acp] + NAD+ <=> But-2-enoyl-[acyl-carrier protein] + NADH + H+ (R04429, EC 1.3.1.9). Catalysed by enoyl-[acyl-carrier protein] reductase I: fabI (FKV68_28245), fabI (FKV68_01485), fabI (FKV68_04855). Alternatively: Butyryl-[acp] + NADP+ <=> But-2-enoyl-[acyl-carrier protein] + NADPH + H+ (R04430, EC 1.3.1.10). Catalysed by enoyl-[acyl-carrier protein] reductase I: fabI.
(5) Butyryl-[acp] + Malonyl-[acyl-carrier protein] => 3-Oxohexanoyl-[acp]. Butyryl-[acp] + Malonyl-[acyl-carrier protein] <=> 3-Oxohexanoyl-[acp] + CO2 + Acyl-carrier protein (R04952, EC 2.3.1.179, 2.3.1.41). Catalysed by 3-oxoacyl-[acyl-carrier-protein] synthase I: fabB; 3-oxoacyl-[acyl-carrier-protein] synthase II: fabF, FKV68_11160, FKV68_11165.
(6) 3-Oxohexanoyl-[acp] <=> (3R)-3-Hydroxyhexanoyl-[acyl-carrier protein]. (3R)-3-Hydroxyhexanoyl-[acyl-carrier protein] + NADP+ <=> 3-Oxohexanoyl-[acp] + NADPH + H+ (R04953, EC 1.1.1.100). Catalysed by 3-oxoacyl-[acyl-carrier protein] reductase: FKV68_18085, FKV68_19045, FKV68_20305, FKV68_26035, FKV68_26240, FKV68_32955, FKV68_02210, fabG, FKV68_14205, FKV68_16560.
(7) (3R)-3-Hydroxyhexanoyl-[acyl-carrier protein] <=> trans-Hex-2-enoyl-[acp]. (3R)-3-Hydroxyhexanoyl-[acyl-carrier protein] <=> trans-Hex-2-enoyl-[acp] + H2O (R04954, EC 4.2.1.59). Catalysed by 3-hydroxyacyl-[acyl-carrier protein] dehydratase / trans-2-decenoyl-[acyl-carrier protein] isomerase: fabA; 3-hydroxyacyl-[acyl-carrier-protein] dehydratase: fabZ, FKV68_11170.
(8) trans-Hex-2-enoyl-[acp] <=> Hexanoyl-[acp]. Hexanoyl-[acp] + NAD+ <=> trans-Hex-2-enoyl-[acp] + NADH + H+ (R04955, EC 1.3.1.9). Catalysed by enoyl-[acyl-carrier protein] reductase I: fabI. Alternatively: Hexanoyl-[acp] + NADP+ <=> trans-Hex-2-enoyl-[acp] + NADPH + H+ (R04956, EC 1.3.1.10). Catalysed by enoyl-[acyl-carrier protein] reductase I: fabI.
(9) Hexanoyl-[acp] + Malonyl-[acyl-carrier protein] => 3-Oxooctanoyl-[acp]. Hexanoyl-[acp] + Malonyl-[acyl-carrier protein] <=> 3-Oxooctanoyl-[acp] + CO2 + Acyl-carrier protein (R04957, EC 2.3.1.179, 2.3.1.41). Catalysed by 3-oxoacyl-[acyl-carrier-protein] synthase I: fabB; 3-oxoacyl-[acyl-carrier-protein] synthase II: fabF, FKV68_11160, FKV68_11165.
(10) 3-Oxooctanoyl-[acp] <=> (3R)-3-Hydroxyoctanoyl-[acyl-carrier protein]. (3R)-3-Hydroxyoctanoyl-[acyl-carrier protein] + NADP+ <=> 3-Oxooctanoyl-[acp] + NADPH + H+ (R04536, EC 1.1.1.100). Catalysed by 3-oxoacyl-[acyl-carrier protein] reductase: FKV68_18085, FKV68_19045, FKV68_20305, FKV68_26035, FKV68_26240, FKV68_32955, FKV68_02210, fabG, FKV68_14205, FKV68_16560.
(11) (3R)-3-Hydroxyoctanoyl-[acyl-carrier protein] <=> trans-Oct-2-enoyl-[acp]. (3R)-3-Hydroxyoctanoyl-[acyl-carrier protein] <=> trans-Oct-2-enoyl-[acp] + H2O (R04537, EC 4.2.1.59). Catalysed by 3-hydroxyacyl-[acyl-carrier protein] dehydratase / trans-2-decenoyl-[acyl-carrier protein] isomerase: fabA; 3-hydroxyacyl-[acyl-carrier-protein] dehydratase: fabZ, FKV68_11170.
(12) trans-Oct-2-enoyl-[acp] <=> Octanoyl-[acp]. Octanoyl-[acp] + NAD+ <=> trans-Oct-2-enoyl-[acp] + NADH + H+ (R04958, EC 1.3.1.9). Catalysed by enoyl-[acyl-carrier protein] reductase I: fabI. Alternatively: Octanoyl-[acp] + NADP+ <=> trans-Oct-2-enoyl-[acp] + NADPH + H+ (R04959, EC 1.3.1.10). Catalysed by enoyl-[acyl-carrier protein] reductase I: fabI.
(13) Octanoyl-[acp] + Malonyl-[acyl-carrier protein] => 3-Oxodecanoyl-[acp]. Octanoyl-[acp] + Malonyl-[acyl-carrier protein] <=> 3-Oxodecanoyl-[acp] + CO2 + Acyl-carrier protein (R04960, EC 2.3.1.179, 2.3.1.41). Catalysed by 3-oxoacyl-[acyl-carrier-protein] synthase I: fabB; 3-oxoacyl-[acyl-carrier-protein] synthase II: fabF, FKV68_11160, FKV68_11165.
(14) 3-Oxodecanoyl-[acp] <=> (3R)-3-Hydroxydecanoyl-[acyl-carrier protein]. (3R)-3-Hydroxydecanoyl-[acyl-carrier protein] + NADP+ <=> 3-Oxodecanoyl-[acp] + NADPH (R04534, EC 1.1.1.100). Catalysed by 3-oxoacyl-[acyl-carrier protein] reductase: FKV68_18085, FKV68_19045, FKV68_20305, FKV68_26035, FKV68_26240, FKV68_32955, FKV68_02210, fabG, FKV68_14205, FKV68_16560.
(15) (3R)-3-Hydroxydecanoyl-[acyl-carrier protein] <=> trans-Dec-2-enoyl-[acp]. (3R)-3-Hydroxydecanoyl-[acyl-carrier protein] <=> trans-Dec-2-enoyl-[acp] + H2O (R04535, EC 4.2.1.59). Catalysed by 3-hydroxyacyl-[acyl-carrier protein] dehydratase / trans-2-decenoyl-[acyl-carrier protein] isomerase: fabA; 3-hydroxyacyl-[acyl-carrier-protein] dehydratase: fabZ, FKV68_11170.
(16) trans-Dec-2-enoyl-[acp] <=> Decanoyl-[acp]. Decanoyl-[acp] + NAD+ <=> trans-Dec-2-enoyl-[acp] + NADH + H+ (R04961, EC 1.3.1.9). Catalysed by enoyl-[acyl-carrier protein] reductase I: fabI. Alternatively: Decanoyl-[acp] + NADP+ <=> trans-Dec-2-enoyl-[acp] + NADPH + H+ (R04962, EC 1.3.1.10). Catalysed by enoyl-[acyl-carrier protein] reductase I: fabI.
(17) Decanoyl-[acp] + Malonyl-[acyl-carrier protein] => 3-Oxododecanoyl-[acp]. Decanoyl-[acp] + Malonyl-[acyl-carrier protein] <=> 3-Oxododecanoyl-[acp] + CO2 + Acyl-carrier protein (R04963, EC 2.3.1.179, 2.3.1.41). Catalysed by 3-oxoacyl-[acyl-carrier-protein] synthase I: fabB; 3-oxoacyl-[acyl-carrier-protein] synthase II: fabF, FKV68_11160, FKV68_11165.
(18) 3-Oxododecanoyl-[acp] <=> (3R)-3-Hydroxydodecanoyl-[acyl-carrier protein]. (3R)-3-Hydroxydodecanoyl-[acyl-carrier protein] + NADP+ <=> 3-Oxododecanoyl-[acp] + NADPH + H+ (R04964, EC 1.1.1.100). Catalysed by 3-oxoacyl-[acyl-carrier protein] reductase: FKV68_18085, FKV68_19045, FKV68_20305, FKV68_26035, FKV68_26240, FKV68_32955, FKV68_02210, fabG, FKV68_14205, FKV68_16560.
(19) (3R)-3-Hydroxydodecanoyl-[acyl-carrier protein] <=> trans-Dodec-2-enoyl-[acp]. (3R)-3-Hydroxydodecanoyl-[acyl-carrier protein] <=> trans-Dodec-2-enoyl-[acp] + H2O (R04965, EC 4.2.1.59). Catalysed by 3-hydroxyacyl-[acyl-carrier protein] dehydratase / trans-2-decenoyl-[acyl-carrier protein] isomerase: fabA; 3-hydroxyacyl-[acyl-carrier-protein] dehydratase: fabZ, FKV68_11170.
(20) trans-Dodec-2-enoyl-[acp] <=> Dodecanoyl-[acyl-carrier protein]. Dodecanoyl-[acyl-carrier protein] + NAD+ <=> trans-Dodec-2-enoyl-[acp] + NADH + H+ (R04724, EC 1.3.1.9). Catalysed by enoyl-[acyl-carrier protein] reductase I: fabI. Alternatively: Dodecanoyl-[acyl-carrier protein] + NADP+ <=> trans-Dodec-2-enoyl-[acp] + NADPH + H+ (R04725, EC 1.3.1.10). Catalysed by enoyl-[acyl-carrier protein] reductase I: fabI.
(21) Dodecanoyl-[acyl-carrier protein] + Malonyl-[acyl-carrier protein] => 3-Oxotetradecanoyl-[acp]. Dodecanoyl-[acyl-carrier protein] + Malonyl-[acyl-carrier protein] <=> 3-Oxotetradecanoyl-[acp] + CO2 + Acyl-carrier protein (R04726, EC 2.3.1.179, 2.3.1.41). Catalysed by 3-oxoacyl-[acyl-carrier-protein] synthase I: fabB; 3-oxoacyl-[acyl-carrier-protein] synthase II: fabF, FKV68_11160, FKV68_11165.
(22) 3-Oxotetradecanoyl-[acp] <=> (3R)-3-Hydroxytetradecanoyl-[acyl-carrier protein]. (3R)-3-Hydroxytetradecanoyl-[acyl-carrier protein] + NADP+ <=> 3-Oxotetradecanoyl-[acp] + NADPH + H+ (R04566, EC 1.1.1.100). Catalysed by 3-oxoacyl-[acyl-carrier protein] reductase: FKV68_18085, FKV68_19045, FKV68_20305, FKV68_26035, FKV68_26240, FKV68_32955, FKV68_02210, fabG, FKV68_14205, FKV68_16560.
(23) (3R)-3-Hydroxytetradecanoyl-[acyl-carrier protein] <=> trans-Tetradec-2-enoyl-[acp]. (3R)-3-Hydroxytetradecanoyl-[acyl-carrier protein] <=> trans-Tetradec-2-enoyl-[acp] + H2O (R04568, EC 4.2.1.59). Catalysed by 3-hydroxyacyl-[acyl-carrier protein] dehydratase / trans-2-decenoyl-[acyl-carrier protein] isomerase: fabA; 3-hydroxyacyl-[acyl-carrier-protein] dehydratase: fabZ, FKV68_11170.
(24) trans-Tetradec-2-enoyl-[acp] <=> Tetradecanoyl-[acp]. Tetradecanoyl-[acp] + NAD+ <=> trans-Tetradec-2-enoyl-[acp] + NADH + H+ (R04966, EC 1.3.1.9). Catalysed by enoyl-[acyl-carrier protein] reductase I: fabI. Alternatively: Tetradecanoyl-[acp] + NADP+ <=> trans-Tetradec-2-enoyl-[acp] + NADPH + H+ (R04967, EC 1.3.1.10). Catalysed by enoyl-[acyl-carrier protein] reductase I: fabI.
(25) Tetradecanoyl-[acp] + Malonyl-[acyl-carrier protein] => 3-Oxohexadecanoyl-[acp]. Tetradecanoyl-[acp] + Malonyl-[acyl-carrier protein] <=> 3-Oxohexadecanoyl-[acp] + CO2 + Acyl-carrier protein (R04968, EC 2.3.1.179, 2.3.1.41). Catalysed by 3-oxoacyl-[acyl-carrier-protein] synthase I: fabB; 3-oxoacyl-[acyl-carrier-protein] synthase II: fabF, FKV68_11160, FKV68_11165.
(26) 3-Oxohexadecanoyl-[acp] <=> (3R)-3-Hydroxypalmitoyl-[acyl-carrier protein]. (3R)-3-Hydroxypalmitoyl-[acyl-carrier protein] + NADP+ <=> 3-Oxohexadecanoyl-[acp] + NADPH + H+ (R04543, EC 1.1.1.100). Catalysed by 3-oxoacyl-[acyl-carrier protein] reductase: FKV68_18085, FKV68_19045, FKV68_20305, FKV68_26035, FKV68_26240, FKV68_32955, FKV68_02210, fabG, FKV68_14205, FKV68_16560.
(27) (3R)-3-Hydroxypalmitoyl-[acyl-carrier protein] <=> trans-Hexadec-2-enoyl-[acp]. (3R)-3-Hydroxypalmitoyl-[acyl-carrier protein] <=> trans-Hexadec-2-enoyl-[acp] + H2O (R04544, EC 4.2.1.59). Catalysed by 3-hydroxyacyl-[acyl-carrier protein] dehydratase / trans-2-decenoyl-[acyl-carrier protein] isomerase: fabA; 3-hydroxyacyl-[acyl-carrier-protein] dehydratase: fabZ, FKV68_11170.
(28) trans-Hexadec-2-enoyl-[acp] <=> Hexadecanoyl-[acp]. Hexadecanoyl-[acp] + NAD+ <=> trans-Hexadec-2-enoyl-[acp] + NADH + H+ (R04969, EC 1.3.1.9). Catalysed by enoyl-[acyl-carrier protein] reductase I: fabI. Alternatively: Hexadecanoyl-[acp] + NADP+ <=> trans-Hexadec-2-enoyl-[acp] + NADPH + H+ (R04970, EC 1.3.1.10). Catalysed by enoyl-[acyl-carrier protein] reductase I: fabI.

## Reaction sequence 2 (genes listed for only part of it)
(1) Acetyl-CoA <=> Malonyl-CoA. ATP + Acetyl-CoA + HCO3- <=> ADP + Orthophosphate + Malonyl-CoA (R00742, EC 6.4.1.2). Catalysed by acetyl-CoA carboxylase, biotin carboxylase subunit: accC (FKV68_07095); acetyl-CoA carboxylase carboxyl transferase subunit alpha: FKV68_17215; acetyl-CoA carboxylase carboxyl transferase subunit beta: FKV68_00160; acetyl-CoA carboxylase biotin carboxyl carrier protein: FKV68_07100.
(2) Malonyl-CoA => Malonyl-[acyl-carrier protein]. Malonyl-CoA + Acyl-carrier protein <=> CoA + Malonyl-[acyl-carrier protein] (R01626, EC 2.3.1.39). Catalysed by [acyl-carrier-protein] S-malonyltransferase: fabD (FKV68_06150).
(3) From the substrate of step 1: Acetyl-CoA => Acetyl-[acyl-carrier protein]. Reaction R01624. No gene is listed for this step.
(4) Acetyl-[acyl-carrier protein] + Malonyl-[acyl-carrier protein] => Acetoacetyl-[acp]. Reaction R04355 (fabB, fabF, FKV68_11160, FKV68_11165), as in step 1 of reaction sequence 1.
- Alternative to steps 3-4: Acetyl-CoA + Malonyl-[acyl-carrier protein] => Acetoacetyl-[acp]. Acetyl-CoA + Malonyl-[acyl-carrier protein] <=> Acetoacetyl-[acp] + CoA + CO2 (R10707, EC 2.3.1.180). Catalysed by 3-oxoacyl-[acyl-carrier-protein] synthase III: FKV68_23215, FKV68_06565.

## Further reactions
- Hexadecanoic acid => Palmitoyl-CoA. ATP + Hexadecanoic acid + CoA <=> AMP + Palmitoyl-CoA + Diphosphate (R01280, EC 6.2.1.3). Catalysed by long-chain-fatty-acid---CoA ligase: FKV68_00800, FKV68_02855, FKV68_08785.
- Acyl-[acyl-carrier protein] + Malonyl-[acyl-carrier protein] => 3-Oxoacyl-[acyl-carrier protein]. Acyl-[acyl-carrier protein] + Malonyl-[acyl-carrier protein] <=> 3-Oxoacyl-[acyl-carrier protein] + CO2 + Acyl-carrier protein (R02768, EC 2.3.1.179, 2.3.1.41). Catalysed by 3-oxoacyl-[acyl-carrier-protein] synthase I: fabB; 3-oxoacyl-[acyl-carrier-protein] synthase II: fabF, FKV68_11160, FKV68_11165.
- 3-Oxoacyl-[acyl-carrier protein] <=> (3R)-3-Hydroxyacyl-[acyl-carrier protein]. (3R)-3-Hydroxyacyl-[acyl-carrier protein] + NADP+ <=> 3-Oxoacyl-[acyl-carrier protein] + NADPH + H+ (R02767, EC 1.1.1.100). Catalysed by 3-oxoacyl-[acyl-carrier protein] reductase: FKV68_18085, FKV68_19045, FKV68_20305, FKV68_26035, FKV68_26240, FKV68_32955, FKV68_02210, fabG, FKV68_14205, FKV68_16560.
- (3R)-3-Hydroxyacyl-[acyl-carrier protein] <=> trans-2,3-Dehydroacyl-[acyl-carrier protein]. (3R)-3-Hydroxyacyl-[acyl-carrier protein] <=> trans-2,3-Dehydroacyl-[acyl-carrier protein] + H2O (R10208, EC 4.2.1.59). Catalysed by 3-hydroxyacyl-[acyl-carrier protein] dehydratase / trans-2-decenoyl-[acyl-carrier protein] isomerase: fabA; 3-hydroxyacyl-[acyl-carrier-protein] dehydratase: fabZ, FKV68_11170.
- trans-2,3-Dehydroacyl-[acyl-carrier protein] <=> Acyl-[acyl-carrier protein]. Acyl-[acyl-carrier protein] + NAD+ <=> trans-2,3-Dehydroacyl-[acyl-carrier protein] + NADH + H+ (R01403, EC 1.3.1.9). Catalysed by enoyl-[acyl-carrier protein] reductase I: fabI.
- trans-2,3-Dehydroacyl-[acyl-carrier protein] <=> Acyl-[acyl-carrier protein]. Acyl-[acyl-carrier protein] + NADP+ <=> trans-2,3-Dehydroacyl-[acyl-carrier protein] + NADPH + H+ (R01404, EC 1.3.1.10). Catalysed by enoyl-[acyl-carrier protein] reductase I: fabI.
- Hexadecanoyl-[acp] + Malonyl-[acyl-carrier protein] => 3-Oxostearoyl-[acp]. Hexadecanoyl-[acp] + Malonyl-[acyl-carrier protein] <=> 3-Oxostearoyl-[acp] + Acyl-carrier protein + CO2 (R07762, EC 2.3.1.179, 2.3.1.41). Catalysed by 3-oxoacyl-[acyl-carrier-protein] synthase I: fabB; 3-oxoacyl-[acyl-carrier-protein] synthase II: fabF, FKV68_11160, FKV68_11165.
- 3-Oxostearoyl-[acp] <=> (3R)-3-Hydroxyoctadecanoyl-[acyl-carrier protein]. 3-Oxostearoyl-[acp] + NADPH + H+ <=> (3R)-3-Hydroxyoctadecanoyl-[acyl-carrier protein] + NADP+ (R07763, EC 1.1.1.100). Catalysed by 3-oxoacyl-[acyl-carrier protein] reductase: FKV68_18085, FKV68_19045, FKV68_20305, FKV68_26035, FKV68_26240, FKV68_32955, FKV68_02210, fabG, FKV68_14205, FKV68_16560.
- (3R)-3-Hydroxyoctadecanoyl-[acyl-carrier protein] <=> (2E)-Octadecenoyl-[acp]. (3R)-3-Hydroxyoctadecanoyl-[acyl-carrier protein] <=> (2E)-Octadecenoyl-[acp] + H2O (R07764, EC 2.3.1.-, 4.2.1.-). Catalysed by 3-hydroxyacyl-[acyl-carrier-protein] dehydratase: fabZ, FKV68_11170.
- (2E)-Octadecenoyl-[acp] <=> Octadecanoyl-[acyl-carrier protein]. (2E)-Octadecenoyl-[acp] + NADH + H+ <=> Octadecanoyl-[acyl-carrier protein] + NAD+ (R07765, EC 1.3.1.9). Catalysed by enoyl-[acyl-carrier protein] reductase I: fabI.
- trans-Dec-2-enoyl-[acp] <=> cis-Dec-3-enoyl-[acp] (R07639, EC 5.3.3.14). Catalysed by 3-hydroxyacyl-[acyl-carrier protein] dehydratase / trans-2-decenoyl-[acyl-carrier protein] isomerase: fabA.
- Long-chain fatty acid => Long-chain acyl-CoA. ATP + Long-chain fatty acid + CoA <=> AMP + Diphosphate + Long-chain acyl-CoA (R00390, EC 6.2.1.3). Catalysed by long-chain-fatty-acid---CoA ligase: FKV68_00800, FKV68_02855, FKV68_08785.

## Other genes on the map
- FKV68_06160: acyl carrier protein [K02078]

Name of this pathway: Fatty acid biosynthesis - Sinorhizobium mexicanum
KEGG pathway emx00061
Class: Metabolism > Lipid metabolism

## Modules complete in this genome
- beta-Oxidation, acyl-CoA synthesis (M00086)
- Fatty acid biosynthesis, initiation (M00082)
- Fatty acid biosynthesis, elongation (M00083)
